A KEGG organism pathway
Organism: Companilactobacillus ginsenosidimutans (Prokaryotes > Bacteria > Bacilli > Companilactobacillus)
Genes are placed on KEGG's reference pathway by orthology. The organism may not use every step.

[Reactions]
- L-Aspartate => L-Asparagine. ATP + L-Aspartate + Ammonia <=> AMP + Diphosphate + L-Asparagine (R00483, EC 6.3.1.1). Catalysed by aspartate--ammonia ligase: ABM34_07670.
- Dhurrin => (S)-4-Hydroxymandelonitrile. Dhurrin + H2O <=> (S)-4-Hydroxymandelonitrile + beta-D-Glucose (R10035, EC 3.2.1.21). Catalysed by beta-glucosidase: ABM34_00435.
- Glycine <=> L-Serine. 5,10-Methylenetetrahydrofolate + Glycine + H2O <=> Tetrahydrofolate + L-Serine (R00945, EC 2.1.2.1). Catalysed by glycine hydroxymethyltransferase: glyA (ABM34_01195).
- Prunasin => Mandelonitrile. Prunasin + H2O <=> Mandelonitrile + D-Glucose (R02558, EC 3.2.1.21). Catalysed by beta-glucosidase: ABM34_00435.
- Amygdalin => Prunasin. Prunasin + D-Glucose <=> Amygdalin + H2O (R02985, EC 3.2.1.21). Catalysed by beta-glucosidase: ABM34_00435.
- Lotaustralin => (2R)-2-Hydroxy-2-methylbutanenitrile. Lotaustralin + H2O <=> (2R)-2-Hydroxy-2-methylbutanenitrile + beta-D-Glucose (R10039, EC 3.2.1.21). Catalysed by beta-glucosidase: ABM34_00435.
- Linamarin => Acetone cyanohydrin. Linamarin + H2O <=> Acetone cyanohydrin + beta-D-Glucose (R10040, EC 3.2.1.21). Catalysed by beta-glucosidase: ABM34_00435.

Name of this pathway: Cyanoamino acid metabolism - Companilactobacillus ginsenosidimutans
KEGG pathway lgn00460
Class: Metabolism > Metabolism of other amino acids
